Nucleotide interconversion in Shigella flexneri 5a str M90T
Subsystem of AGORA2 Shigella flexneri 5a str M90T, a genome-scale metabolic model of Shigella flexneri 5a str M90T, version 2.01. It holds 77 reactions and 47 genes.

- 2,3-cyclic UMP(1-) + H2O -> 3-UMP(2-) + H+ in the cytosol. 2,3-Cyclic UMP 3-nucleotidohydrolase (EC 3.1.4.16), encoded by Shigella_flexneri_5a_str_M90T__.RAST.CDS.3731.
- 2,3-Cyclic CMP + H2O -> 3-cmp + H+ in the cytosol. 2,3-Cyclic CMP 3-nucleotidohydrolase (EC 3.1.4.16), encoded by Shigella_flexneri_5a_str_M90T__.RAST.CDS.3731.
- 2,3-Cyclic AMP + H2O -> 3-AMP(2-) + H+ in the cytosol. 2,3-Cyclic AMP 3-nucleotidohydrolase (EC 3.1.4.16), encoded by Shigella_flexneri_5a_str_M90T__.RAST.CDS.3731.
- 2,3-Cyclic GMP + H2O -> 3-GMP + H+ in the cytosol. 2,3-Cyclic GMP 3-nucleotidohydrolase (EC 3.1.4.16), encoded by Shigella_flexneri_5a_str_M90T__.RAST.CDS.3731.
- AMP + ATP <-> 2 ADP in the cytosol. Adenylate Kinase (EC 2.7.4.3), encoded by 1086030.3.480_17.peg.
- AMP + triphosphate(5-) <-> ADP + Diphosphate in the cytosol. adenylate kinase (Inorganic triphosphate) (EC 2.7.4.3), encoded by Shigella_flexneri_5a_str_M90T__.RAST.CDS.3057.
- AMP + GTP <-> ADP + GDP in the cytosol. Adentylate Kinase (GTP) (EC 2.7.4.10, 2.7.4.4), encoded by 1086030.3.480_17.peg.
- ATP -> 3,5-cyclic AMP(1-) + Diphosphate in the cytosol. Adenylate Cyclase (EC 4.6.1.1), encoded by (Shigella_flexneri_5a_str_M90T__.RAST.CDS.4346 or Shigella_flexneri_5a_str_M90T__.RAST.CDS.52) or (Shigella_flexneri_5a_str_M90T__.RAST.CDS.4346 or Shigella_flexneri_5a_str_M90T__.RAST.CDS.52).
- ADPribose + H2O -> AMP + 2 H+ + alpha-D-Ribose 5-phosphate in the cytosol. ADPribose Diphosphatase (EC 3.6.1.13), encoded by Shigella_flexneri_5a_str_M90T__.RAST.CDS.68.
- AMP + H2O -> Adenine + alpha-D-Ribose 5-phosphate in the cytosol. AMP nucleosidase (EC 3.2.2.4), encoded by Shigella_flexneri_5a_str_M90T__.RAST.CDS.1198.
- Adenine + H2O + H+ -> Hypoxanthine + Ammonium in the cytosol. adenine deaminase (EC 3.5.4.2), encoded by Shigella_flexneri_5a_str_M90T__.RAST.CDS.4195.
- H2O + Hypoxanthine + NAD+ -> H+ + NADH + Xanthine in the cytosol. hypoxanthine dehydrogenase (EC 1.17.1.4), encoded by (Shigella_flexneri_5a_str_M90T__.RAST.CDS.234 or Shigella_flexneri_5a_str_M90T__.RAST.CDS.235) or Shigella_flexneri_5a_str_M90T__.RAST.CDS.233 or Shigella_flexneri_5a_str_M90T__.RAST.CDS.232.
- phosphate + xanthosine <-> alpha-D-Ribose 1-phosphate + Xanthine in the cytosol. Purine-Nucleoside Phosphorylase (Xanthosine) (EC 2.4.2.-, 2.4.2.1), encoded by Shigella_flexneri_5a_str_M90T__.RAST.CDS.3581.
- Adenosine + phosphate <-> Adenine + alpha-D-Ribose 1-phosphate in the cytosol. Purine-Nucleoside Phosphorylase (Adenosine) (EC 2.4.2.1), encoded by Shigella_flexneri_5a_str_M90T__.RAST.CDS.3581.
- P(1),P(4)-bis(5-adenosyl) tetraphosphate(4-) + H2O -> 2 ADP + 2 H+ in the cytosol. Ap4A hydrolase (EC 3.6.1.41), encoded by Shigella_flexneri_5a_str_M90T__.RAST.CDS.3514.
- H2O + adenosine 3,5-bismonophosphate(4-) -> AMP + phosphate in the cytosol. 3, 5-Bisphosphate Nucleotidase (EC 3.1.3.7, 3.1.3.97), encoded by Shigella_flexneri_5a_str_M90T__.RAST.CDS.3732.
- ATP + Cytidine -> ADP + CMP + H+ in the cytosol. ATPcytidine 5-Phosphotransferase (EC 2.7.1.213, 2.7.1.48), encoded by Shigella_flexneri_5a_str_M90T__.RAST.CDS.1118.
- Cytidine + GTP -> CMP + GDP + H+ in the cytosol. cytidine kinase (GTP) (EC 2.7.1.213, 2.7.1.48), encoded by Shigella_flexneri_5a_str_M90T__.RAST.CDS.1118.
- ATP + CMP <-> ADP + CDP in the cytosol. Cytidylate Kinase (CMP) (EC 2.7.4.14, 2.7.4.25), encoded by Shigella_flexneri_5a_str_M90T__.RAST.CDS.2531.
- AMP + CTP <-> ADP + CDP in the cytosol. adenylate kinase (CTP), encoded by 1086030.3.480_17.peg.
- ATP + CDP <-> ADP + CTP in the cytosol. Nucleoside-Diphosphate Kinase (ATP:CDP) (EC 2.7.4.6), encoded by Shigella_flexneri_5a_str_M90T__.RAST.CDS.632.
- CTP + H2O + H+ -> Ammonium + UTP in the cytosol. dCTP deaminase (EC 3.5.4.13), encoded by Shigella_flexneri_5a_str_M90T__.RAST.CDS.1119.
- ATP + Ammonium + UTP -> ADP + CTP + 2 H+ + phosphate in the cytosol. CTP Synthase (NH3) (EC 6.3.4.2), encoded by Shigella_flexneri_5a_str_M90T__.RAST.CDS.517.
- CTP + Reduced thioredoxin -> dCTP + H2O + Oxidized thioredoxin in the cytosol. ribonucleoside-triphosphate reductase (CTP) (EC 1.17.4.2), encoded by Shigella_flexneri_5a_str_M90T__.RAST.CDS.3755.
- AMP + dCTP <-> ADP + dCDP in the cytosol. adenylate kinase (dCTP), encoded by 1086030.3.480_17.peg.
- ATP + dCMP <-> ADP + dCDP in the cytosol. Cytidylate Kinase (dCMP) (EC 2.7.4.13, 2.7.4.14, 2.7.4.25), encoded by Shigella_flexneri_5a_str_M90T__.RAST.CDS.2531.
- ATP + dCDP <-> ADP + dCTP in the cytosol. Nucleoside-Diphosphate Kinase (ATP:dCDP) (EC 2.7.4.6), encoded by Shigella_flexneri_5a_str_M90T__.RAST.CDS.632.
- dCTP + H2O + H+ -> dUTP + Ammonium in the cytosol. dCTP deaminase (EC 3.5.4.13), encoded by Shigella_flexneri_5a_str_M90T__.RAST.CDS.1119.
- AMP + dUTP <-> ADP + dUDP in the cytosol. adenylate kinase (dUTP), encoded by 1086030.3.480_17.peg.
- ATP + dUDP <-> ADP + dUTP in the cytosol. Nucleoside-Diphosphate Kinase (ATP:dUDP) (EC 2.7.4.6), encoded by Shigella_flexneri_5a_str_M90T__.RAST.CDS.632.
- Cytidine + UTP -> CMP + H+ + UDP in the cytosol. UTPcytidine 5-phosphotransferase (EC 2.7.1.48), encoded by Shigella_flexneri_5a_str_M90T__.RAST.CDS.1118.
- ATP + UDP <-> ADP + UTP in the cytosol. Nucleoside-Diphosphate Kinase (ATP:UDP) (EC 2.7.4.6), encoded by 1086030.3.2796_16.peg.
- Reduced thioredoxin + UTP -> dUTP + H2O + Oxidized thioredoxin in the cytosol. ribonucleoside-triphosphate reductase (UTP) (EC 1.17.4.2), encoded by Shigella_flexneri_5a_str_M90T__.RAST.CDS.3755.
- AMP + UTP <-> ADP + UDP in the cytosol. Uridine triphosphate:AMP phosphotransferase (EC 2.7.4.10), encoded by 1086030.3.480_17.peg.
- CDP + Reduced thioredoxin -> dCDP + H2O + Oxidized thioredoxin in the cytosol. Ribonucleoside-Diphosphate Reductase (CDP) (EC 1.17.4.1), encoded by Shigella_flexneri_5a_str_M90T__.RAST.CDS.908 or (Shigella_flexneri_5a_str_M90T__.RAST.CDS.344 and Shigella_flexneri_5a_str_M90T__.RAST.CDS.345 and Shigella_flexneri_5a_str_M90T__.RAST.CDS.346) or Shigella_flexneri_5a_str_M90T__.RAST.CDS.909.
- ATP + dGMP <-> ADP + dGDP in the cytosol. Deoxyguanylate Kinase (dGMP:ATP) (EC 2.7.4.12, 2.7.4.13, 2.7.4.8), encoded by Shigella_flexneri_5a_str_M90T__.RAST.CDS.4154.
- AMP + dGTP <-> ADP + dGDP in the cytosol. adenylate kinase (dGTP), encoded by 1086030.3.480_17.peg.
- ATP + dGDP <-> ADP + dGTP in the cytosol. Nucleoside-Diphosphate Kinase (ATP:dGDP) (EC 2.7.4.6), encoded by Shigella_flexneri_5a_str_M90T__.RAST.CDS.632.
- ATP + Deoxyuridine -> ADP + dUMP + H+ in the cytosol. Deoxyuridine Kinase (ATP:Deoxyuridine) (EC 2.7.1.145, 2.7.1.21), encoded by Shigella_flexneri_5a_str_M90T__.RAST.CDS.2129.
- dUMP + 5,10-Methylenetetrahydrofolate -> 7,8-Dihydrofolate + dTMP in the cytosol. Thymidylate Synthase (EC 2.1.1.45), encoded by 1086030.3.3163_20.peg.
- ATP + dTMP -> ADP + dTDP in the cytosol. DTMP Kinase (EC 2.7.4.12, 2.7.4.13, 2.7.4.9), encoded by Shigella_flexneri_5a_str_M90T__.RAST.CDS.2291.
- AMP + dTTP <-> ADP + dTDP in the cytosol. adenylate kinase (dTTP), encoded by 1086030.3.480_17.peg.
- ATP + dTDP <-> ADP + dTTP in the cytosol. Nucleoside-Diphosphate Kinase (ATP:dTDP) (EC 2.7.4.6), encoded by Shigella_flexneri_5a_str_M90T__.RAST.CDS.632.
- Deoxyuridine + phosphate <-> 2-Deoxy-D-ribose 1-phosphate + uracil in the cytosol. Deoxyuridine Phosphorylase (EC 2.4.2.1, 2.4.2.2, 2.4.2.3, 2.4.2.4), encoded by Shigella_flexneri_5a_str_M90T__.RAST.CDS.3581.
- Guanosine 3-diphosphate 5-triphosphate + H2O -> H+ + phosphate + Guanosine 3,5-bis(diphosphate) in the cytosol. guanosine-5-triphosphate,3-diphosphate diphosphatase (EC 3.6.1.40), encoded by Shigella_flexneri_5a_str_M90T__.RAST.CDS.4320.
- H2O + Guanosine 3,5-bis(diphosphate) -> GDP + Diphosphate in the cytosol. guanosine-3,5-bis(diphosphate) 3-diphosphatase (EC 3.1.7.2), encoded by Shigella_flexneri_5a_str_M90T__.RAST.CDS.4156 or Shigella_flexneri_5a_str_M90T__.RAST.CDS.519.
- H2O + Inosine -> Hypoxanthine + D-ribose in the cytosol. Inosine hydrolase (EC 3.2.2.8), encoded by Shigella_flexneri_5a_str_M90T__.RAST.CDS.3535 or Shigella_flexneri_5a_str_M90T__.RAST.CDS.991.
- ATP + GDP <-> ADP + GTP in the cytosol. Nucleoside-Diphosphate Kinase (ATP:GDP) (EC 2.7.4.6), encoded by Shigella_flexneri_5a_str_M90T__.RAST.CDS.632.
- dAMP(2-) + H2O -> 2-deoxyadenosine + phosphate in the cytosol. 5-Nucleotidase (dAMP) (EC 3.1.3.5, 3.1.3.89), encoded by Shigella_flexneri_5a_str_M90T__.RAST.CDS.5175 or Shigella_flexneri_5a_str_M90T__.RAST.CDS.3051.
- 2-deoxyadenosine + H2O + H+ -> Deoxyinosine + Ammonium in the cytosol. Deoxyadenosine Deaminase (EC 3.5.4.4), encoded by Shigella_flexneri_5a_str_M90T__.RAST.CDS.1674.
- AMP + H2O -> Adenosine + phosphate in the cytosol. 5-Nucleotidase (AMP) (EC 3.1.3.5), encoded by Shigella_flexneri_5a_str_M90T__.RAST.CDS.5175 or Shigella_flexneri_5a_str_M90T__.RAST.CDS.3051.
- dGMP + H2O -> Deoxyguanosine + phosphate in the cytosol. 5-Nucleotidase (dGMP) (EC 3.1.3.5, 3.1.3.89), encoded by Shigella_flexneri_5a_str_M90T__.RAST.CDS.5175 or Shigella_flexneri_5a_str_M90T__.RAST.CDS.3051.
- ADP + Reduced thioredoxin -> dADP + H2O + Oxidized thioredoxin in the cytosol. Ribonucleoside-Diphosphate Reductase (ADP) (EC 1.17.4.1), encoded by Shigella_flexneri_5a_str_M90T__.RAST.CDS.908 or (Shigella_flexneri_5a_str_M90T__.RAST.CDS.345 and Shigella_flexneri_5a_str_M90T__.RAST.CDS.346 and Shigella_flexneri_5a_str_M90T__.RAST.CDS.344) or Shigella_flexneri_5a_str_M90T__.RAST.CDS.909.
- AMP + dATP <-> ADP + dADP in the cytosol. adenylate kinase (dATP), encoded by 1086030.3.480_17.peg.
- dATP + GMP <-> dADP + GDP in the cytosol. guanylate kinase (GMPdATP) (EC 2.7.4.8), encoded by Shigella_flexneri_5a_str_M90T__.RAST.CDS.4154.
- ATP + dADP <-> ADP + dATP in the cytosol. Nucleoside-Diphosphate Kinase (ATP:dADP) (EC 2.7.4.6), encoded by Shigella_flexneri_5a_str_M90T__.RAST.CDS.632.
- ATP + dAMP(2-) <-> ADP + dADP in the cytosol. ATP:AMP Phosphotransferase Ec:2.7.4.11, encoded by Shigella_flexneri_5a_str_M90T__.RAST.CDS.3057.
- GDP + Reduced thioredoxin -> dGDP + H2O + Oxidized thioredoxin in the cytosol. Ribonucleoside-Diphosphate Reductase (GDP) (EC 1.17.4.1), encoded by Shigella_flexneri_5a_str_M90T__.RAST.CDS.908 or (Shigella_flexneri_5a_str_M90T__.RAST.CDS.345 and Shigella_flexneri_5a_str_M90T__.RAST.CDS.346 and Shigella_flexneri_5a_str_M90T__.RAST.CDS.344) or Shigella_flexneri_5a_str_M90T__.RAST.CDS.909.
- Reduced thioredoxin + UDP -> dUDP + H2O + Oxidized thioredoxin in the cytosol. Ribonucleoside-Diphosphate Reductase (UDP) (EC 1.17.4.1), encoded by Shigella_flexneri_5a_str_M90T__.RAST.CDS.908 or (Shigella_flexneri_5a_str_M90T__.RAST.CDS.344 and Shigella_flexneri_5a_str_M90T__.RAST.CDS.346 and Shigella_flexneri_5a_str_M90T__.RAST.CDS.345) or Shigella_flexneri_5a_str_M90T__.RAST.CDS.909.
- ATP + Reduced thioredoxin -> dATP + H2O + Oxidized thioredoxin in the cytosol. ribonucleoside-triphosphate reductase (ATP) (EC 1.17.4.2), encoded by Shigella_flexneri_5a_str_M90T__.RAST.CDS.3755.
- GTP + Reduced thioredoxin -> dGTP + H2O + Oxidized thioredoxin in the cytosol. ribonucleoside-triphosphate reductase (GTP) (EC 1.17.4.2), encoded by Shigella_flexneri_5a_str_M90T__.RAST.CDS.3755.
- ATP + H+ + sulfate -> 5-adenylyl sulfate(2-) + Diphosphate in the cytosol. Sulfate Adenylyltransferase (EC 2.7.7.4), encoded by 1086030.3.2992_10.peg or 1086030.3.2993_9.peg.
- 5-adenylyl sulfate(2-) + ATP -> ADP + H+ + Phosphoadenosine phosphosulfate in the cytosol. Adenylyl-Sulfate Kinase (EC 2.7.1.25), encoded by 1086030.3.2994.peg.
- ATP + Thymidine -> ADP + dTMP + H+ in the cytosol. Thymidine Kinase (ATP:Thymidine) (EC 2.7.1.145, 2.7.1.21), encoded by Shigella_flexneri_5a_str_M90T__.RAST.CDS.2129.
- ATP + UMP <-> ADP + UDP in the cytosol. UMP Kinase (EC 2.7.4.14, 2.7.4.22, 2.7.4.4), no gene assigned.
- L-aspartate + GTP + IMP -> N6-(1,2-Dicarboxyethyl)-AMP + GDP + 2 H+ + phosphate in the cytosol. Adenylosuccinate Synthase (EC 6.3.4.4), encoded by 1086030.3.4675.peg.
- Cytidine + ITP(3-) -> CMP + H+ + IDP(3-) in the cytosol. ITPcytidine 5-phosphotransferase (EC 2.7.4.14), encoded by Shigella_flexneri_5a_str_M90T__.RAST.CDS.2531.
- ATP + IDP(3-) <-> ADP + ITP(3-) in the cytosol. Nucleoside-Diphosphate Kinase (ATP:IDP) (EC 2.7.4.6), encoded by Shigella_flexneri_5a_str_M90T__.RAST.CDS.632.
- ATP + GMP <-> ADP + GDP in the cytosol. Guanylate Kinase (GMP:ATP) (EC 2.7.4.8), encoded by Shigella_flexneri_5a_str_M90T__.RAST.CDS.4154.
- GMP + 2 H+ + NADPH -> IMP + NADP+ + Ammonium in the cytosol. GMP Reductase (EC 1.7.1.7), encoded by 1086030.3.102.peg.
- H2O + IMP + NAD+ -> H+ + NADH + Xanthosine 5-phosphate in the cytosol. IMP Dehydrogenase (EC 1.1.1.205), encoded by 1086030.3.2785_21.peg.
- ATP + L-glutamine + H2O + Xanthosine 5-phosphate -> AMP + L-glutamate + GMP + 2 H+ + Diphosphate in the cytosol. GMP Synthase (EC 6.3.5.2), encoded by 1086030.3.2786_17.peg.
- GMP + H2O -> Guanosine + phosphate in the cytosol. 5-Nucleotidase (GMP) (EC 3.1.3.5), encoded by Shigella_flexneri_5a_str_M90T__.RAST.CDS.3051 or Shigella_flexneri_5a_str_M90T__.RAST.CDS.5175.
- Guanosine + H2O -> Guanine + D-ribose in the cytosol. Guanosine ribohydrolase (EC 3.2.2.1), encoded by Shigella_flexneri_5a_str_M90T__.RAST.CDS.991 or Shigella_flexneri_5a_str_M90T__.RAST.CDS.3535.
- ATP + Guanosine -> ADP + GMP + H+ in the cytosol. guanosine kinase (EC 2.7.1.73), encoded by Shigella_flexneri_5a_str_M90T__.RAST.CDS.3054.
- H2O + Xanthosine 5-phosphate -> phosphate + xanthosine in the cytosol. 5-Nucleotidase (XMP) (EC 3.1.3.5), encoded by Shigella_flexneri_5a_str_M90T__.RAST.CDS.3051 or Shigella_flexneri_5a_str_M90T__.RAST.CDS.5175.
- H2O + xanthosine -> D-ribose + Xanthine in the cytosol. Xanthosine hydrolase (EC 3.2.2.8), encoded by Shigella_flexneri_5a_str_M90T__.RAST.CDS.991 or Shigella_flexneri_5a_str_M90T__.RAST.CDS.3535.

Genes: Shigella_flexneri_5a_str_M90T__.RAST.CDS.3731, Shigella_flexneri_5a_str_M90T__.RAST.CDS.4195, 1086030.3.480_17.peg, Shigella_flexneri_5a_str_M90T__.RAST.CDS.3057, Shigella_flexneri_5a_str_M90T__.RAST.CDS.4346, Shigella_flexneri_5a_str_M90T__.RAST.CDS.52, Shigella_flexneri_5a_str_M90T__.RAST.CDS.68, 1086030.3.2994.peg, 1086030.3.4675.peg, Shigella_flexneri_5a_str_M90T__.RAST.CDS.1198, Shigella_flexneri_5a_str_M90T__.RAST.CDS.3514, Shigella_flexneri_5a_str_M90T__.RAST.CDS.3732, Shigella_flexneri_5a_str_M90T__.RAST.CDS.517, Shigella_flexneri_5a_str_M90T__.RAST.CDS.1118, Shigella_flexneri_5a_str_M90T__.RAST.CDS.2531, Shigella_flexneri_5a_str_M90T__.RAST.CDS.1674, Shigella_flexneri_5a_str_M90T__.RAST.CDS.1119, Shigella_flexneri_5a_str_M90T__.RAST.CDS.4154, Shigella_flexneri_5a_str_M90T__.RAST.CDS.2291, Shigella_flexneri_5a_str_M90T__.RAST.CDS.2129, Shigella_flexneri_5a_str_M90T__.RAST.CDS.3581, 1086030.3.102.peg, 1086030.3.2786_17.peg, Shigella_flexneri_5a_str_M90T__.RAST.CDS.991, Shigella_flexneri_5a_str_M90T__.RAST.CDS.3535, Shigella_flexneri_5a_str_M90T__.RAST.CDS.3054, Shigella_flexneri_5a_str_M90T__.RAST.CDS.4320, Shigella_flexneri_5a_str_M90T__.RAST.CDS.234, Shigella_flexneri_5a_str_M90T__.RAST.CDS.235, Shigella_flexneri_5a_str_M90T__.RAST.CDS.233, Shigella_flexneri_5a_str_M90T__.RAST.CDS.232, 1086030.3.2785_21.peg, Shigella_flexneri_5a_str_M90T__.RAST.CDS.632, 1086030.3.2796_16.peg, Shigella_flexneri_5a_str_M90T__.RAST.CDS.3051, Shigella_flexneri_5a_str_M90T__.RAST.CDS.5175, Shigella_flexneri_5a_str_M90T__.RAST.CDS.4156, Shigella_flexneri_5a_str_M90T__.RAST.CDS.519, Shigella_flexneri_5a_str_M90T__.RAST.CDS.908, Shigella_flexneri_5a_str_M90T__.RAST.CDS.345, Shigella_flexneri_5a_str_M90T__.RAST.CDS.346, Shigella_flexneri_5a_str_M90T__.RAST.CDS.344, Shigella_flexneri_5a_str_M90T__.RAST.CDS.909, Shigella_flexneri_5a_str_M90T__.RAST.CDS.3755, 1086030.3.2992_10.peg, 1086030.3.2993_9.peg, 1086030.3.3163_20.peg